Organism: Paroceanicella profunda D4M1, genome GCF_005887635.2 (Alphaproteobacteria); 5 of 12 orthologous groups of one pathway present.

- MenH, 2-succinyl-6-hydroxy-2,4-cyclohexadiene-1-carboxylate synthase (COG0596; EC 4.2.99.20): FDP22_RS00095 (WP_138575833.1, 256 aa), FDP22_RS00620 (WP_138577277.1, 133 aa), FDP22_RS00910 (WP_138577172.1, 267 aa), FDP22_RS03555 (WP_138577451.1, 233 aa), FDP22_RS03860 (WP_205910836.1, 266 aa), FDP22_RS03885 (WP_239031858.1, 349 aa), FDP22_RS05780 (WP_138575735.1, 276 aa), FDP22_RS06065 (WP_138577887.1, 301 aa), FDP22_RS06615 (WP_138577690.1, 268 aa), FDP22_RS07235 (WP_138572348.1, 285 aa), FDP22_RS07495 (WP_239031897.1, 321 aa), FDP22_RS08555 (WP_138572128.1, 302 aa), FDP22_RS09005 (WP_138572047.1, 326 aa), FDP22_RS09055 (WP_138572037.1, 259 aa), FDP22_RS20345 (WP_170317811.1, 260 aa), FDP22_RS21000 (WP_138576134.1, 323 aa), FDP22_RS24180 (WP_138578976.1, 304 aa)
- MenE/FadK, O-succinylbenzoic acid-CoA ligase (COG0318; EC 6.2.1.26): FDP22_RS01920 (WP_138576711.1, 631 aa), FDP22_RS05255 (WP_138575636.1, 541 aa), FDP22_RS06330 (WP_138577793.1, 505 aa), FDP22_RS10980 (WP_138572903.1, 540 aa), FDP22_RS13300 (WP_138574355.1, 544 aa), FDP22_RS13350 (WP_239031774.1, 518 aa), FDP22_RS14610 (WP_138578181.1, 620 aa), FDP22_RS21520 (WP_138576231.1, 552 aa)
- FadM, 1,4-dihydroxy-2-naphthoyl-CoA hydrolase (COG0824; EC 3.1.2.28): FDP22_RS00120 (WP_138575828.1, 145 aa), FDP22_RS00675 (WP_138577258.1, 176 aa), FDP22_RS01000 (WP_170317543.1, 165 aa), FDP22_RS03430 (WP_138577495.1, 491 aa), FDP22_RS09945 (WP_239031743.1, 117 aa), FDP22_RS11895 (WP_170317670.1, 149 aa), FDP22_RS18955 (WP_239031990.1, 141 aa)
- Add, 6-amino-6-deoxyfutalosine deaminase (COG1816; EC 3.5.4.40): FDP22_RS20030 (WP_170317809.1, 328 aa)
- MtnN, Futalosine hydrolase (COG0775; EC 3.2.2.26): FDP22_RS13520 (WP_138574417.1, 497 aa)
Not found in this genome: MenF (COG1169), MenD (COG1165), MenC (COG1441), MenB (COG0447), MenA (COG1575), MqnA (COG1427), MqnD (COG2107)

Pathway or system: Menaquinone biosynthesis.
